Pathway: Quorum sensing - Pediococcus inopinatus
KEGG pathway pio02024
Organism: Pediococcus inopinatus (Prokaryotes > Bacteria > Bacilli > Pediococcus)
The steps and any description are KEGG's general ones. This genome's genes are matched to them by orthology.
Only part of this genome's gene assignments is listed here.
Class: Cellular Processes > Cellular community - prokaryotes

Interactions and regulation (reference wiring, genes placed by orthology)
* Key: -> activation, -| inhibition, => induced expression, =| repressed expression, --- binding, -+- dissociation, ..> indirect effect, -/- lost interaction, ... state change.
* PI20285_09480 [luxS] is linked to R-THMF (relation type not given)

Genes
* PI20285_07250: preprotein translocase subunit SecE [K03073]
* PI20285_03480: OxaA precursor [K03217]
* PI20285_09615: hypothetical protein [K03217]
* PI20285_09480: S-ribosylhomocysteine lyase [K07173; EC 4.4.1.21]
* PI20285_01530: ABC transporter ATP-binding protein [K10823]
* PI20285_01595: ABC transporter ATP-binding protein [K10823]
* PI20285_00830: hypothetical protein [K15580]
* PI20285_01510: peptide-binding protein [K15580]
* PI20285_01545: peptide ABC transporter substrate-binding protein [K15580]
* PI20285_01565: peptide ABC transporter substrate-binding protein [K15580]
* PI20285_01570: peptide ABC transporter substrate-binding protein [K15580]
* PI20285_01575: peptide ABC transporter substrate-binding protein [K15580]
* PI20285_02880: peptide ABC transporter substrate-binding protein [K15580]
* PI20285_08110: peptide ABC transporter substrate-binding protein [K15580]
* PI20285_09180: peptide ABC transporter substrate-binding protein [K15580]
* PI20285_09815: peptide ABC transporter substrate-binding protein [K15580]
* PI20285_01515: peptide ABC transporter permease [K15581]
* PI20285_01580: peptide ABC transporter permease [K15581]
* PI20285_01520: peptide ABC transporter permease [K15582]
* PI20285_01585: peptide ABC transporter permease [K15582]
* PI20285_01525: ABC transporter ATP-binding protein [K15583]
* PI20285_01590: ABC transporter ATP-binding protein [K15583]
